Organism: Aquilegia oxysepala
Source: MapMan bin assignment (PLAZA 5.0)

Genes assigned to this bin (2):
- Aqoxy1G00483
- Aqoxy5G00872

MapMan bin: Nutrient uptake > sulfur assimilation > sulfate assimilation > adenosine phosphosulfate kinase (APK)
Identifier: 25.2.1.2
Parent bin: Nutrient uptake > sulfur assimilation > sulfate assimilation
